Organism: Thermincola carboxydiphila JR. Proteins placed by automatic annotation (unreviewed entries).

Sub-pathway: CDP-diacylglycerol from sn-glycerol 3-phosphate
Step 3 of 3: phosphatidate cytidylyltransferase (EC 2.7.7.41). Genes: TherJR_1363 (D5XEZ9)
  a 1,2-diacyl-sn-glycero-3-phosphate + CTP + H(+) = a CDP-1,2-diacyl-sn-glycerol + diphosphate [RHEA:16229]

Pathway: CDP-diacylglycerol biosynthesis (phospholipid metabolism) in Thermincola carboxydiphila JR.
